TRNA-queuosine biosynthesis in Pseudodesulfovibrio profundus

Class: tRNA modification. Proteins placed by automatic annotation (unreviewed entries).

Member: tRNA-guanosine(34) preQ1 transglycosylase (EC 2.4.2.29). Genes: tgt (DPRO_0247, A0A2C8F3Z3)
  7-aminomethyl-7-carbaguanine + guanosine(34) in tRNA = 7-aminomethyl-7-carbaguanosine(34) in tRNA + guanine [RHEA:24104]
Member: S-adenosylmethionine:tRNA ribosyltransferase-isomerase (EC 2.4.99.17). Genes: queA (DPRO_1940, A0A2C8F9L9)
  7-aminomethyl-7-carbaguanosine(34) in tRNA + S-adenosyl-L-methionine = epoxyqueuosine(34) in tRNA + adenine + L-methionine + 2 H(+) [RHEA:32155]
Member: epoxyqueuosine reductase (EC 1.17.99.6). Genes: queH (DPRO_2278, A0A2C8F8V0)
  epoxyqueuosine(34) in tRNA + AH2 = queuosine(34) in tRNA + A + H2O [RHEA:32159]
